Organism: Drosophila melanogaster

Inferred computationally, by protein orthology, from the curated human pathway; names of forms and residue numbers follow that pathway's proteins.

Steps (the source gives no order; links and order are inferred where one step's product is used by another), forming a cycle whose starting point here is arbitrary:

Step 1: Vamp7 associated Lysosome to Plasma membrane transport
Equation: VAMP7 [lysosomal membrane] + Homologues of STX4 [plasma membrane] + Snap25 [plasma membrane] → VAMP7 [plasma membrane] + Homologues of STX4 [plasma membrane] + Snap25 [plasma membrane]
Catalyst: Vamp7:SNAP23:Syn4 Plasma membrane vesicle docking and fusion complex [plasma membrane], SNARE binding
Where:
  Homologues of STX4 = any of Syx1A(1-297), Syx4(1-297)
  Vamp7:SNAP23:Syn4 Plasma membrane vesicle docking and fusion complex = complex of VAMP7, Homologues of STX4, Snap25
References, PMID: 14993220, 11101518
Followed by: step 2, step 3

Step 2: Vamp2 associated secretory vesicle to plasma membrane transport
Equation: Homologues of STX4 [plasma membrane] + Homologues of VAMP2 [secretory granule membrane] + Snap25 [plasma membrane] → Homologues of STX4 [plasma membrane] + Snap25 [plasma membrane] + Homologues of VAMP2 [plasma membrane]
Catalyst: Vamp2:SNAP23:Syn4 Secretory granule docking and fusion complex [plasma membrane], SNARE binding
Where:
  Homologues of VAMP2 = any of Syb(2-116), nSyb(2-116)
  Vamp2:SNAP23:Syn4 Secretory granule docking and fusion complex = complex of Homologues of STX4, Homologues of VAMP2, Snap25
References, PMID: 11994746
Followed by: step 1, step 3

Step 3: Vamp8 associated secretory vesicle to plasma membrane transport
Equation: Homologues of STX4 [plasma membrane] + Snap25 [plasma membrane] + Homologues of VAMP8 [secretory granule membrane] → Homologues of VAMP8 [plasma membrane] + Homologues of STX4 [plasma membrane] + Snap25 [plasma membrane]
Catalyst: Vamp8:SNAP23:Syn4 Secretory granule docking and fusion complex [plasma membrane], SNARE binding
Where:
  Homologues of VAMP8 = any of Syb(1-100), nSyb(1-100)
  Vamp8:SNAP23:Syn4 Secretory granule docking and fusion complex = complex of Homologues of STX4, Snap25, Homologues of VAMP8
References, PMID: 18692471, 18973100, 9727496, 24494924, 16984405
Followed by: step 1, step 2

Step 4: trans-Golgi Network Coat Activation
Equation: Arf1-GDP [cytosol] + GTP [cytosol] → Arf1-GTP [Golgi membrane] + GDP [cytosol]
Catalyst: garz(1-1859) [Golgi membrane], guanyl-nucleotide exchange factor activity
Where:
  Arf1-GDP = complex of ARF1, GDP
  Arf1-GTP = complex of GTP, ARF1
References, PMID: 9614177, 8810314
Leads on, in another pathway, to: Vamp And trans-Golgi Network AP-1 Binding Coupled With Cargo Capture

Genes (sub-pathways included) (52): AP-1-2beta, AP-1gamma, AP-1mu, AP-1sigma, Arf1, Arr1, Arr2, Blos1, CAP, CG10657, CG18278, CG32683, CG3652, CG5174, CG9132, Chc, Clc, Cralbp, DNaseII, EndoA, Fer1HCH, Fer2LCH, Fer3HCH, Hip1, Hrs, Lerp, Ocrl, Pi3K68D, Rab5, SH3PX1, Snap25, Snapin, Snx1, Snx6, Syb, Syx1A, Syx4, Tbc1d8-9, Vamp7, Vps2, garz, krz, l(3)05822, lap, lqfR, nSyb, or, prtp, pum, rb, rgn, shi

Pathway: trans-Golgi Network Vesicle Budding
Reactome R-DME-199992; GO: post-Golgi vesicle-mediated transport (GO:0006892)

Parent pathway: Membrane Trafficking
Sub-pathways:
- Lysosome Vesicle Biogenesis
- Golgi Associated Vesicle Biogenesis

References, PMID: 11252894